Organism: Rhodoferax antarcticus ANT.BR. Proteins placed by automatic annotation (unreviewed entries).

Member: glutathione gamma-glutamate hydrolase (EC 3.4.19.13); gamma-glutamyltransferase (EC 2.3.2.2). Genes: ggt (BLL52_3705, A0A1Q8YAB7)
  glutathione + H2O = L-cysteinylglycine + L-glutamate [RHEA:28807]
  an S-substituted glutathione + H2O = an S-substituted L-cysteinylglycine + L-glutamate [RHEA:59468]
  an N-terminal (5-L-glutamyl)-[peptide] + an alpha-amino acid = 5-L-glutamyl amino acid + an N-terminal L-alpha-aminoacyl-[peptide] [RHEA:23904]

Pathway: glutathione metabolism (sulfur metabolism) in Rhodoferax antarcticus ANT.BR.
